L-tryptophan biosynthesis in Letharia lupina

Class: Amino-acid biosynthesis. Proteins placed by automatic annotation (unreviewed entries).

Sub-pathway: L-tryptophan from chorismate
Step 4 of 5: indole-3-glycerol-phosphate synthase (EC 4.1.1.48); phosphoribosylanthranilate isomerase (EC 5.3.1.24); anthranilate synthase (EC 4.1.3.27). Genes: HO133_002147 (A0A8H6CD64)
  1-(2-carboxyphenylamino)-1-deoxy-D-ribulose 5-phosphate + H(+) = (1S,2R)-1-C-(indol-3-yl)glycerol 3-phosphate + CO2 + H2O [RHEA:23476]
  N-(5-phospho-beta-D-ribosyl)anthranilate = 1-(2-carboxyphenylamino)-1-deoxy-D-ribulose 5-phosphate [RHEA:21540]
  chorismate + L-glutamine = anthranilate + pyruvate + L-glutamate + H(+) [RHEA:21732]
Step 5 of 5: tryptophan synthase (EC 4.2.1.20). Genes: HO133_004870 (A0A8H6FL24)
  (1S,2R)-1-C-(indol-3-yl)glycerol 3-phosphate + L-serine = D-glyceraldehyde 3-phosphate + L-tryptophan + H2O [RHEA:10532]

Not placed at a step:
Other members. Genes: HO133_004714 (A0A8H6KZZ4)
